AGORA2 Streptococcus vestibularis ATCC 49124: Sulfur metabolism
Organism: Streptococcus vestibularis ATCC 49124
5 reactions and 11 genes.

- S-Alkyl-L-cysteine S-oxide ⇌ 2-aminoacrylic acid + Alkyl sulfenate in the cytosol. S-Alkyl-L-cysteine S-oxide alkyl-sulfenate-lyase, encoded by HMPREF9425_RS03885.
- Acetoacetate + Coenzyme M + NADP+ ⇌ CO2 + NADPH + 2-(2-Oxopropylthio)ethanesulfonate in the cytosol. 2-mercaptoethanesulfonate,acetoacetate:NADP+ oxidoreductase, encoded by WP_003096205.1.
- H2O + S-Methyl-3-phospho-1-thio-D-glycerate ⇌ H+ + S-Methyl-1-thio-D-glycerate + phosphate in the cytosol. S-Methyl-3-phospho-1-thio-D-glycerate phosphohydrolase, encoded by HMPREF9425_RS04840 or WP_003097201.1.
- H+ + NADPH + Oxidized thioredoxin ⇌ NADP+ + Reduced thioredoxin in the cytosol. Thioredoxin reductase (EC 1.8.1.9), encoded by HMPREF9425_RS01730 or HMPREF9425_RS02905.
- 2 Reduced glutathione + thiosulfate(2-) ⇌ Oxidized glutathione + Hydrogen sulfide + Sulfite in the cytosol. Thiosulfate thiol sulfurtransferase, encoded by EL076_RS07120 [WP_003093257.1] or WP_003098127.1 or WP_037621574.1 or WP_003093705.1 or HMPREF9425_RS02740.

Genes: HMPREF9425_RS03885, WP_003096205.1, HMPREF9425_RS04840, WP_003097201.1, HMPREF9425_RS01730, HMPREF9425_RS02905, EL076_RS07120, WP_003098127.1, WP_037621574.1, WP_003093705.1, HMPREF9425_RS02740